A KEGG organism pathway
Organism: Fulmarus glacialis (Northern fulmar) (Eukaryotes > Animals > Birds > other Neoaves)
Projected from a reference pathway through KEGG orthologs, so not all of it need apply to this organism.

Interactions and regulation (reference wiring, genes placed by orthology)
- Key: -> activation, -| inhibition, => induced expression, =| repressed expression, --- binding, -+- dissociation, ..> indirect effect, -/- lost interaction, ... state change.
- TGFB2/TGFB3 -> 104083831 [TGFBR1]/104083132 [TGFBR2]/104083682 [TGFBR2]
- 104083831 [TGFBR1]/104083132 [TGFBR2]/104083682 [TGFBR2] -> SMAD2/104075123 [SMAD3]
- 104080327 [CDK6] --- CCND1/CCND3
- the complex of 104080327 [CDK6] + CCND1/CCND3 -| RBL1/RBL2 (phosphorylation)
- RBL1/RBL2 -| E2F3/E2F4/E2F5
- E2F3/E2F4/E2F5 => MYBL2; FOXM1
- MYBL2 --- LIN52 group (LIN52, RBBP4, 104076878 [LIN9], 104071154 [LIN54])
- FOXM1 --- LIN52 group
- PIK3CA group (PIK3CA, PIK3CB, PIK3CD, PIK3R1, PIK3R2, PIK3R3) -| FOXO1/FOXO3 (indirect effect)
- FOXO1/FOXO3 --- SMAD2/104075123 [SMAD3]
- SIRT1 -| FOXO3
- FOXO3 => 104074047 [CDKN1A]/104081490 [CDKN1A]
- 104074047 [CDKN1A]/104081490 [CDKN1A] -| CCNA1/CCNA2; CCNE2/CCNE1; the complex of 104080327 [CDK6] + CCND1/CCND3
- the complex of 104080327 [CDK6] + CCND1/CCND3 -| RBL1/RBL2 (phosphorylation)
- CCNE2/CCNE1 -| RBL1/RBL2 (phosphorylation)
- CCNA1/CCNA2 -> MYBL2 (phosphorylation)
- PTEN -| Phosphatidylinositol-3,4,5-trisphosphate
- Phosphatidylinositol-3,4,5-trisphosphate -> AKT1/AKT2
- AKT1/AKT2 -| FOXO3; TSC1/TSC2 (phosphorylation)
- TSC1/TSC2 -| RHEB
- RHEB -> MTOR
- the complex of SMAD2/104075123 [SMAD3] + FOXO1/FOXO3 => 104074047 [CDKN1A]/104081490 [CDKN1A]
- 104074047 [CDKN1A]/104081490 [CDKN1A] -| CCNE2/CCNE1
- CCNE2/CCNE1 -| RBL1/RBL2 (phosphorylation)
- NRAS group (NRAS, RRAS2, MRAS, 104071114 [KRAS], 104073353 [HRAS]) -> PIK3CA group; RASSF5; RAF1
- NRAS group -> Hydroxyl radical/Hydrogen peroxide
- PIK3CA group -> Phosphatidylinositol-3,4,5-trisphosphate
- RASSF5 -> HIPK4/HIPK1/HIPK3; PPP1CB/104071568 [PPP1C]
- PPP1CB/104071568 [PPP1C] -> RBL1/RBL2 (dephosphorylation)
- RAF1 -> MAP2K1/MAP2K2 (phosphorylation)
- MAP2K1/MAP2K2 -> 104077072 [ERK] (phosphorylation)
- 104077072 [ERK] -> ETS1; MAPK14 group (MAPK14, MAPK13, 104069378 [P38], 104071309 [P38]) (phosphorylation)
- Hydroxyl radical/Hydrogen peroxide -> MAP2K3/MAP2K6
- MAP2K3/MAP2K6 -> MAPK14 group (phosphorylation)
- the complex of RASSF5 + 104069585 [FBXW1_11]/104074872 [FBXW1_11] -| MDM2
- the complex of MRE11 + RAD50 + NBN --- RAD50
- the complex of MRE11 + RAD50 + NBN -> ATM (phosphorylation)
- ATM -| SQSTM1
- ATM -> CHEK2 (phosphorylation)
- SQSTM1 -| GATA4
- GATA4 => TRAF3IP2
- TRAF3IP2 -> NFKB1 (indirect effect)
- the complex of RAD9B + RAD1 + HUS1 --- RAD1
- the complex of RAD9B + RAD1 + HUS1 -> ATR (phosphorylation)
- ATR -| SQSTM1
- CDC25A -> the complex of CDK1 + CCNB1/CCNB2/CCNB3; CCNE2/CCNE1; the complex of 104080327 [CDK6] + CCND1/CCND3
- CCNE2/CCNE1 -| RBL1/RBL2 (phosphorylation)
- the complex of 104080327 [CDK6] + CCND1/CCND3 -| RBL1/RBL2 (phosphorylation)
- CDK1 --- CCNB1/CCNB2/CCNB3
- Sirolimus -| MTOR
- MTOR -| EIF4EBP1 (phosphorylation)
- Calcium cation -> CALML4 group (CALML4, 104070762 [CALM], 104072075 [CALM], 104077660 [CALM]); CAPN2/104074592 [CAPN1]
- CALML4 group -> PPP3CB/PPP3CC/PPP3R1
- PPP3CB/PPP3CC/PPP3R1 -> NFATC1/NFATC3/104074447 [NFATC1] (dephosphorylation)
- 104071703 [SLC25A4S] group (104071703 [SLC25A4S], 104077890 [SLC25A4S], 104081171 [SLC25A4S], 104083939 [SLC25A4S]) --- the complex of 104071703 [SLC25A4S] group + VDAC1/VDAC2/VDAC3 + PPID

Genes
- TGFB2 (104077136): transforming growth factor beta-2 [K13376]
- TGFB3 (104084011): transforming growth factor beta-3 [K13377]
- 104083831: TGF-beta receptor type-1 [K04674; EC 2.7.11.30]
- 104083132: TGF-beta receptor type-2-like [K04388; EC 2.7.11.30]
- 104083682: TGF-beta receptor type-2 [K04388; EC 2.7.11.30]
- SMAD2 (104082329): mothers against decapentaplegic homolog 2 isoform X1 [K04500]
- 104075123: mothers against decapentaplegic homolog 3 isoform X1 [K23605]
- 104080327: cyclin-dependent kinase 6 [K02091; EC 2.7.11.22]
- CCND1 (104077968): G1/S-specific cyclin-D1 [K04503]
- CCND3 (104077578): G1/S-specific cyclin-D3 [K10152]
- RBL1 (104081721): retinoblastoma-like protein 1 [K04681]
- RBL2 (104073274): LOW QUALITY PROTEIN: retinoblastoma-like protein 2 [K16332]
- E2F3 (104081125): transcription factor E2F3 [K06620]
- E2F4 (104076884): transcription factor E2F4 [K04682]
- E2F5 (104080488): LOW QUALITY PROTEIN: transcription factor E2F5 [K04682]
- PIK3CA (104069747): phosphatidylinositol 4,5-bisphosphate 3-kinase catalytic subunit alpha isoform [K00922; EC 2.7.1.153]
- PIK3CB (104073008): phosphatidylinositol 4,5-bisphosphate 3-kinase catalytic subunit beta isoform [K00922; EC 2.7.1.153]
- PIK3CD (104083406): phosphatidylinositol 4,5-bisphosphate 3-kinase catalytic subunit delta isoform isoform X1 [K00922; EC 2.7.1.153]
- PIK3R1 (104071302): phosphatidylinositol 3-kinase regulatory subunit alpha isoform X1 [K02649]
- PIK3R2 (104072668): LOW QUALITY PROTEIN: phosphatidylinositol 3-kinase regulatory subunit beta [K02649]
- PIK3R3 (104083214): phosphatidylinositol 3-kinase regulatory subunit gamma [K02649]
- FOXO1 (104079679): forkhead box protein O1 [K07201]
- FOXO3 (104075523): forkhead box protein O3 [K09408]
- 104074047: cyclin-dependent kinase inhibitor 1-like [K06625]
- 104081490: cyclin-dependent kinase inhibitor 1-like [K06625]
- CCNE2 (104080598): G1/S-specific cyclin-E2 isoform X1 [K06626]
- CCNE1 (104080694): G1/S-specific cyclin-E1 [K06626]
- 104071114: GTPase KRas [K07827]
- NRAS (104071347): GTPase NRas [K07828]
- RRAS2 (104080709): ras-related protein R-Ras2 [K07830]
- MRAS (104082368): ras-related protein M-Ras [K07831]
- 104073353: GTPase HRas [K02833]
- AKT1 (104074501): RAC-alpha serine/threonine-protein kinase [K04456; EC 2.7.11.1]
- AKT2 (104084193): RAC-beta serine/threonine-protein kinase [K04456; EC 2.7.11.1]
- TSC1 (104077738): hamartin isoform X1 [K07206]
- TSC2 (104069209): LOW QUALITY PROTEIN: tuberin [K07207]
- RHEB (104084230): GTP-binding protein Rheb [K07208]
- MTOR (104081862): serine/threonine-protein kinase mTOR [K07203; EC 2.7.11.1]
- PTEN (104081055): phosphatidylinositol 3,4,5-trisphosphate 3-phosphatase and dual-specificity protein phosphatase PTEN [K01110; EC 3.1.3.16, 3.1.3.48, 3.1.3.67]
- SIRT1 (104070307): NAD-dependent protein deacetylase sirtuin-1 [K11411; EC 2.3.1.286]
- CCNA1 (104070706): cyclin-A1 [K06627]
- CCNA2 (104071373): cyclin-A2 [K06627]
- MYBL2 (104077675): myb-related protein B [K21769]
- 104076878: protein lin-9 homolog [K21773]
- LIN52 (104077520): protein lin-52 homolog [K21775]
- 104071154: protein lin-54 homolog [K21776]
- RBBP4 (104080761): histone-binding protein RBBP4 [K10752]
- FOXM1 (104083184): LOW QUALITY PROTEIN: forkhead box protein M1 [K09406]
- MDM2 (104074510): E3 ubiquitin-protein ligase Mdm2 isoform X1 [K06643; EC 2.3.2.27]
- RASSF5 (104076272): ras association domain-containing protein 5 [K08015]
- 104069585: F-box/WD repeat-containing protein 11 [K03362]
- 104074872: F-box/WD repeat-containing protein 1A [K03362]
- HIPK4 (104077592): homeodomain-interacting protein kinase 4 [K08826; EC 2.7.11.1]
- HIPK1 (104078667): LOW QUALITY PROTEIN: homeodomain-interacting protein kinase 1 [K08826; EC 2.7.11.1]
- HIPK3 (104079050): homeodomain-interacting protein kinase 3 [K08826; EC 2.7.11.1]
- 104071568: LOW QUALITY PROTEIN: serine/threonine-protein phosphatase PP1-gamma catalytic subunit-like [K06269; EC 3.1.3.16]
- PPP1CB (104083411): serine/threonine-protein phosphatase PP1-beta catalytic subunit [K06269; EC 3.1.3.16]
- RAF1 (104082216): RAF proto-oncogene serine/threonine-protein kinase isoform X1 [K04366; EC 2.7.11.1]
- MAP2K1 (104081857): dual specificity mitogen-activated protein kinase kinase 1 [K04368; EC 2.7.12.2]
- MAP2K2 (104074202): dual specificity mitogen-activated protein kinase kinase 2 [K04369; EC 2.7.12.2]
- 104077072: mitogen-activated protein kinase 1 [K04371; EC 2.7.11.24]
- ETS1 (104083627): LOW QUALITY PROTEIN: protein C-ets-1 [K02678]
- MAP2K3 (104081195): dual specificity mitogen-activated protein kinase kinase 3 [K04432; EC 2.7.12.2]
- MAP2K6 (104078859): dual specificity mitogen-activated protein kinase kinase 6 [K04433; EC 2.7.12.2]
- 104069378: mitogen-activated protein kinase 12-like [K04441; EC 2.7.11.24]
- MAPK14 (104071175): mitogen-activated protein kinase 14 [K04441; EC 2.7.11.24]
- 104071309: mitogen-activated protein kinase 11-like [K04441; EC 2.7.11.24]
- MAPK13 (104082925): mitogen-activated protein kinase 13 [K04441; EC 2.7.11.24]
- CDK1 (104079668): cyclin-dependent kinase 1 isoform X1 [K02087; EC 2.7.11.22, 2.7.11.23]
- CCNB1 (104070020): G2/mitotic-specific cyclin-B1 [K05868]
- CCNB2 (104070349): G2/mitotic-specific cyclin-B2 [K21770]
- CCNB3 (104082202): G2/mitotic-specific cyclin-B3 [K21771]
- MRE11 (104076454): double-strand break repair protein MRE11A [K10865]
- RAD50 (104069493): DNA repair protein RAD50 [K10866; EC 3.6.-.-]
- NBN (104077243): nibrin [K10867]
- ATM (104074084): serine-protein kinase ATM [K04728; EC 2.7.11.1]
- CHEK2 (104080965): serine/threonine-protein kinase Chk2 [K06641; EC 2.7.11.1]
- RAD9B (104070727): cell cycle checkpoint control protein RAD9B [K10995]
- RAD1 (104070304): cell cycle checkpoint protein RAD1 isoform X1 [K02830; EC 3.1.11.2]
- HUS1 (104070630): checkpoint protein HUS1 [K10903]
- ATR (104079954): LOW QUALITY PROTEIN: serine/threonine-protein kinase ATR [K06640; EC 2.7.11.1]
- CDC25A (104069742): M-phase inducer phosphatase 1 [K06645; EC 3.1.3.48]
- SQSTM1 (104070525): sequestosome-1 [K14381]
- GATA4 (104078257): transcription factor GATA-4 [K09183]
- TRAF3IP2 (104075414): adapter protein CIKS [K21124]
- NFKB1 (104077988): nuclear factor NF-kappa-B p105 subunit [K02580]
- IL6 (104076983): interleukin-6 [K05405]
- 104071183: interleukin-8-like [K10030]
- 104071853: interleukin-8 [K10030]
- 104079779: interleukin-8-like [K10030]
- 104080844: interleukin-8-like [K10030]
- IGFBP3 (104081576): insulin-like growth factor-binding protein 3 [K10138]
- EIF4EBP1 (104083612): eukaryotic translation initiation factor 4E-binding protein 1 [K07205]
- 104074873: voltage-dependent L-type calcium channel subunit alpha-1D [K04851]
- 104074592: LOW QUALITY PROTEIN: calpain-1 catalytic subunit-like [K01367; EC 3.4.22.52]
- CAPN2 (104081233): calpain-2 catalytic subunit [K03853; EC 3.4.22.53]
- 104070762: calmodulin-alpha-like [K02183]
- 104072075: calmodulin [K02183]
- 104077660: calmodulin [K02183]
- CALML4 (104079147): calmodulin-like protein 4 [K02183]
- PPP3CB (104071192): serine/threonine-protein phosphatase 2B catalytic subunit beta isoform isoform X1 [K04348; EC 3.1.3.16]
- PPP3CC (104079164): serine/threonine-protein phosphatase 2B catalytic subunit gamma isoform [K04348; EC 3.1.3.16]
- PPP3R1 (104071311): calcineurin subunit B type 1 [K06268]
- NFATC1 (104070506): nuclear factor of activated T-cells, cytoplasmic 1 [K04446]
- 104074447: LOW QUALITY PROTEIN: nuclear factor of activated T-cells, cytoplasmic 1-like [K04446]
- NFATC3 (104079345): nuclear factor of activated T-cells, cytoplasmic 3 [K17333]
- ITPR1 (104077337): inositol 1,4,5-trisphosphate receptor type 1 [K04958]
- ITPR3 (104076543): inositol 1,4,5-trisphosphate receptor type 3 [K04960]
- 104071703: ADP/ATP translocase 3 [K05863]
- 104077890: LOW QUALITY PROTEIN: ADP/ATP translocase 4-like [K05863]
- 104081171: ADP/ATP translocase 2 [K05863]
- 104083939: ADP/ATP translocase 1-like [K05863]
- PPID (104083648): peptidyl-prolyl cis-trans isomerase D [K05864; EC 5.2.1.8]
- VDAC1 (104070955): voltage-dependent anion-selective channel protein 1 [K05862]
- VDAC2 (104072659): voltage-dependent anion-selective channel protein 2 isoform X1 [K15040]
- VDAC3 (104071991): voltage-dependent anion-selective channel protein 3 isoform X1 [K15041]
- MCU (104073827): LOW QUALITY PROTEIN: calcium uniporter protein, mitochondrial [K20858]

This pathway is Cellular senescence - Fulmarus glacialis (Northern fulmar).
KEGG pathway fga04218
Class: Cellular Processes > Cell growth and death
